Organism: Tripterygium wilfordii
Source: MapMan bin assignment (PLAZA 5.0)

Genes assigned to this bin (2):
- TWI12G0838
- TWI18G1229

MapMan bin: Protein modification > phosphorylation > protein kinase (SCY1)
Identifier: 18.4.15
Parent bin: Protein modification > phosphorylation
